Pathway: Base excision repair - Euwallacea fornicatus (polyphagous shot-hole borer)
KEGG pathway efor03410
Organism: Euwallacea fornicatus (polyphagous shot-hole borer) (Eukaryotes > Animals > Insects > Coleoptera)
Projected from a reference pathway through KEGG orthologs, so not all of it need apply to this organism.
Only part of this genome's gene assignments is listed here.
Class: Genetic Information Processing > Replication and repair

[Genes]
  DNApol-epsilon255 (136343983): DNA polymerase epsilon subunit 1 [K02324; EC 2.7.7.7]
  DNApol-epsilon58 (136346773): DNA polymerase epsilon subunit 2 [K02325; EC 2.7.7.7]
  Chrac-14 (136344340): DNA polymerase epsilon subunit 3 [K02326; EC 2.7.7.7]
  PolD1 (136343673): DNA polymerase delta subunit 1 [K02327; EC 2.7.7.7]
  PolD2 (136340309): DNA polymerase delta subunit 2 [K02328]
  tam (136348760): (RefSeq) DNA polymerase subunit gamma-1, mitochondrial [K02332; EC 2.7.7.7]
  DNApol-gamma35 (136340311): (RefSeq) DNA polymerase subunit gamma-2 isoform X1 [K02333]
  136345689: DNA polymerase delta subunit 3 [K03504]
  PolE4 (136340848): DNA polymerase epsilon subunit 4 [K03506; EC 2.7.7.7]
  136339522: DNA-3-methyladenine glycosylase [K03652; EC 3.2.2.21]
  Ogg1 (136341025): N-glycosylase/DNA lyase [K03660; EC 3.2.2.-, 4.2.99.18]
  Fen1 (136342185): flap endonuclease-1 [K04799; EC 3.1.-.-]
  PCNA (136346509): proliferating cell nuclear antigen [K04802]
  PNKP (136341706): bifunctional polynucleotide phosphatase/kinase [K08073; EC 3.1.3.32, 2.7.1.78]
  DNAlig1 (136349343): DNA ligase 1 [K10747; EC 6.5.1.1, 6.5.1.6, 6.5.1.7]
  Gnf1 (136347886): replication factor C subunit 1 [K10754]
  136340399: replication factor C subunit 2/4 [K10755]
  RfC4 (136345019): replication factor C subunit 2/4 [K10755]
  RfC38 (136341964): replication factor C subunit 3/5 [K10756]
  RfC3 (136346824): replication factor C subunit 3/5 [K10756]
  Rrp1 (136341518): AP endonuclease 1 [K10771; EC 3.1.11.2]
  Nthl1 (136340299): endonuclease III [K10773; EC 3.2.2.-, 4.2.99.18]
  DNAlig3 (136345916): DNA ligase 3 [K10776; EC 6.5.1.1]
  Smug (136343992): single-strand selective monofunctional uracil DNA glycosylase [K10800; EC 3.2.2.-]
  136342717: methyl-CpG-binding domain protein 4 [K10801; EC 3.2.2.-]
  XRCC1 (136343933): DNA-repair protein XRCC1 [K10803]
  Aptx (136343912): aprataxin [K10863; EC 3.6.1.70, 3.6.1.71, 3.6.1.72]
  136348812: ADP-ribosylhydrolase ARH3-like [K11687; EC 3.2.1.143]
  Tdg (136350711): thymine-DNA glycosylase [K20813; EC 3.2.2.29]
  Parp1 (136344341): poly [ADP-ribose] polymerase 1 [K24070; EC 2.4.2.30]
